Carbohydrate-active enzymes of one genome, by CAZy family (locus or protein name [GenBank protein]).
Glycoside Hydrolases (GH) in 40 proteins; GlycosylTransferases (GT) in 34 proteins; Carbohydrate Esterases (CE) in 3 proteins; Carbohydrate-Binding Modules (CBM) in 8 proteins

GH1
  M9383_09785 (BglB) [UVE74047.1]
  M9383_05445 (BglA) [UVE73322.1]
GH2
  M9383_21555 (UidA) (fragment) [UVE72301.1]
  M9383_06385 (EbgA) [UVE73469.1]
GH3
  M9383_18810 (NagZ) [UVE71873.1]
  M9383_01815 (BglX) [UVE74273.1]
GH4
  M9383_20790 (CelF) [UVE72186.1]
  M9383_11465 (MelA) [UVE70698.1]
GH8
  M9383_08625 (BcsZ) [UVE73858.1]
GH13
  M9383_12185 (TreC) [UVE70821.1]
  M9383_00475 (AmyA) [UVE72544.1]
  M9383_08900 (MalS) [UVE73899.1]
GH23
  M9383_03965 (MltF) [UVE73086.1]
  M9383_13075 (SltY) [UVE70969.1]
  M9383_19255 (EmtA) [UVE71943.1]
  M9383_18140 [UVE71775.1]
  M9383_05805 (MltC) [UVE74300.1]
  M9383_24080 (IpgF) [UVE74555.1]
GH23+CBM50+CBM50
  M9383_14180 (MltD) [UVE71159.1]
GH24
  M9383_16695 [UVE71545.1]
GH31
  M9383_09300 (YicI) [UVE73973.1]
  M9383_10650 (YihQ) [UVE74180.1]
GH32
  M9383_03005 (CscA) [UVE72925.1]
GH37
  M9383_08555 [UVE73847.1]
  M9383_19310 (TreA) [UVE71951.1]
GH63
  M9383_06405 (YgjK) [UVE73472.1]
GH65
  M9383_19965 (YcjT) [UVE72064.1]
GH73
  M9383_18685 (FlgJ) [UVE71850.1]
GH77
  M9383_07990 (MalQ) [UVE73749.1]
GH102
  M9383_05130 (MltA) [UVE73274.1]
GH103
  M9383_04605 (MltB) [UVE73184.1]
GH186
  M9383_18505 (MdoG) [UVE74413.1]
  M9383_22280 (OpgD) [UVE72412.1]
GHnc
  M9383_08895 [UVE73898.1]
  M9383_04390 [UVE73150.1]
  M9383_24430 [UVE74647.1]
  M9383_18760 (YceG) [UVE71864.1]
GT2
  M9383_18510 (MdoH) [UVE71825.1]
  M9383_01235 (RfbG) [UVE72639.1]
  M9383_02525 (ArnC) [UVE72839.1]
  M9383_01360 (WcaA) [UVE72659.1]
  M9383_14295 [UVE71175.1]
  M9383_02195 [UVE72785.1]
  M9383_01240 [UVE72640.1]
GT4
  M9383_09165 [UVE73947.1]
  M9383_01280 (WcaL) [UVE72648.1]
  M9383_01310 (WcaI) [UVE72654.1]
  M9383_09140 [UVE73942.1]
  M9383_01350 (WcaC) [UVE72657.1]
  M9383_23600 (CapU) [UVE74500.1]
GT5
  M9383_08055 (GlgA) [UVE73760.1]
GT8
  M9383_09155 (WaaO) [UVE73945.1]
  M9383_09145 [UVE73943.1]
GT9
  M9383_09125 (RfaF) [UVE73939.1]
  M9383_09170 (RfaQ) [UVE73948.1]
  M9383_09130 (RfaC) [UVE73940.1]
GT19
  M9383_14015 (LpxB) [UVE71135.1]
GT26
  M9383_10190 (RffM) [UVE74113.1]
GT28
  M9383_13580 (MurG) [UVE71056.1]
GT30
  M9383_09180 (WaaA) [UVE73950.1]
GT35
  M9383_07995 (MalP) [UVE73750.1]
  M9383_08050 (GlgP) [UVE73759.1]
GT51
  M9383_07875 (MrcA) [UVE73727.1]
  M9383_13850 (MrcB) [UVE71106.1]
GT56
  M9383_10180 (RffT) [UVE74111.1]
GT83
  M9383_02540 (ArnT) [UVE72842.1]
GT119
  M9383_16175 (MrdB) [UVE71477.1]
  M9383_13575 (FtsW) [UVE71055.1]
GT120
  M9383_10185 (WzyE) [UVE74112.1]
GT121
  M9383_09135 (RfaL) [UVE73941.1]
GT126
  M9383_01230 (WzY) [UVE72638.1]
CE8
  M9383_16360 [UVE71503.1]
CE9
  M9383_15985 (NagA) [UVE71449.1]
CE11
  M9383_13610 (LpxC) [UVE71062.1]
CBM34+GH13
  M9383_14675 (MalZ) [UVE71232.1]
CBM48+GH13
  M9383_08070 (GlgB) [UVE73763.1]
  M9383_08065 (GlgX) [UVE73762.1]
CBM50
  M9383_05350 (ActS) [UVE73307.1]
  M9383_22725 (MepM) [UVE72464.1]
  M9383_04425 (KbP) [UVE73156.1]
  M9383_04815 (NlpD) [UVE73216.1]

Name of this entry: Shigella flexneri.